# Protein homeostasis > proteolysis > serine-type peptidase activities > chloroplast Clp-type protease complex > adaptor component ClpS

Organism: Oryza alta
Source: MapMan bin assignment (PLAZA 5.0)

Genes assigned to this bin (2):
- GWHGAZTO048616
- GWHGAZTO095219

Identifier: 19.4.2.9.6
Parent bin: Protein homeostasis > proteolysis > serine-type peptidase activities > chloroplast Clp-type protease complex
